L-tryptophan biosynthesis in Natrinema limicola JCM 13563

Class: Amino-acid biosynthesis. Proteins placed by automatic annotation (unreviewed entries).

Sub-pathway: L-tryptophan from chorismate
Step 1 of 5: anthranilate synthase (EC 4.1.3.27). Genes: trpE (C476_13989, M0C847), C476_01695 (M0CQP1)
  chorismate + L-glutamine = anthranilate + pyruvate + L-glutamate + H(+) [RHEA:21732]
Step 2 of 5: anthranilate phosphoribosyltransferase (EC 2.4.2.18). Genes: trpD (C476_13979, M0C6W8)
  N-(5-phospho-beta-D-ribosyl)anthranilate + diphosphate = 5-phospho-alpha-D-ribose 1-diphosphate + anthranilate [RHEA:11768]
Step 3 of 5: phosphoribosylanthranilate isomerase (EC 5.3.1.24). Genes: trpF (C476_13984, M0C625)
  N-(5-phospho-beta-D-ribosyl)anthranilate = 1-(2-carboxyphenylamino)-1-deoxy-D-ribulose 5-phosphate [RHEA:21540]
Step 4 of 5: indole-3-glycerol-phosphate synthase (EC 4.1.1.48). Genes: trpC (C476_01117, M0CTP5)
  1-(2-carboxyphenylamino)-1-deoxy-D-ribulose 5-phosphate + H(+) = (1S,2R)-1-C-(indol-3-yl)glycerol 3-phosphate + CO2 + H2O [RHEA:23476]
Step 5 of 5: tryptophan synthase (EC 4.2.1.20). Genes: trpB (C476_06822, M0CHM9), trpA (C476_01107, M0CS31), trpB (C476_01112, M0CUE4)
  (1S,2R)-1-C-(indol-3-yl)glycerol 3-phosphate + L-serine = D-glyceraldehyde 3-phosphate + L-tryptophan + H2O [RHEA:10532]

Not placed at a step:
Member: isochorismate synthase (EC 5.4.4.2). Genes: C476_14933 (M0C2S5)
  chorismate = isochorismate [RHEA:18985]
